Lipoprotein biosynthesis (diacylglyceryl transfer) in Atribacter laminatus

Class: Protein modification. Proteins placed by automatic annotation (unreviewed entries).

Member: phosphatidylglycerol--prolipoprotein diacylglyceryl transferase (EC 2.5.1.145). Genes: lgt_2 (RT761_01569, A0A7T1ALX6), lgt_1 (RT761_01141, A0A7T1F2E5)
  L-cysteinyl-[prolipoprotein] + a 1,2-diacyl-sn-glycero-3-phospho-(1'-sn-glycerol) = an S-1,2-diacyl-sn-glyceryl-L-cysteinyl-[prolipoprotein] + sn-glycerol 1-phosphate + H(+) [RHEA:56712]
